Protoheme biosynthesis in Pandoraea morbifera

Class: Porphyrin-containing compound metabolism. Proteins placed by automatic annotation (unreviewed entries).

Sub-pathway: protoheme from protoporphyrin-IX
Step 1 of 1: protoporphyrin ferrochelatase (EC 4.98.1.1); coproporphyrin ferrochelatase (EC 4.99.1.9). Genes: hemH (PMO31116_03119, A0A5E4W9L0)
  heme b + 2 H(+) = protoporphyrin IX + Fe(2+) [RHEA:22584]
  Fe-coproporphyrin III + 2 H(+) = coproporphyrin III + Fe(2+) [RHEA:49572]

Not placed at a step:
Other members. Genes: PMO31116_04252 (A0A5E4Y651)
